A KEGG organism pathway
Organism: Nematolebias whitei (Rio pearlfish) (Eukaryotes > Animals > Fishes > other Teleostei)
Projected from a reference pathway through KEGG orthologs, so not all of it need apply to this organism.

Reaction sequence 1
Step 1: L-Tryptophan => L-Formylkynurenine. L-Tryptophan + Oxygen <=> L-Formylkynurenine (R00678, EC 1.13.11.11, 1.13.11.52). Catalysed by tryptophan 2,3-dioxygenase: tdo2a (119408743); indoleamine 2,3-dioxygenase: ido1 (119413466), 119419086.
Step 2: L-Formylkynurenine => L-Kynurenine. L-Formylkynurenine + H2O <=> Formate + L-Kynurenine (R01959, EC 3.5.1.9). Catalysed by arylformamidase: afmid (119422831).
Step 3: L-Kynurenine => 3-Hydroxy-L-kynurenine. L-Kynurenine + Oxygen + NADPH + H+ <=> 3-Hydroxy-L-kynurenine + NADP+ + H2O (R01960, EC 1.14.13.9). Catalysed by kynurenine 3-monooxygenase: 119421638.
Step 4: 3-Hydroxy-L-kynurenine => 3-Hydroxyanthranilate. 3-Hydroxy-L-kynurenine + H2O <=> 3-Hydroxyanthranilate + L-Alanine (R02668, EC 3.7.1.3). Catalysed by kynureninase: kynu (119428971).
Step 5: 3-Hydroxyanthranilate => 2-Amino-3-carboxymuconate semialdehyde. 3-Hydroxyanthranilate + Oxygen <=> 2-Amino-3-carboxymuconate semialdehyde (R02665, EC 1.13.11.6). Catalysed by 3-hydroxyanthranilate 3,4-dioxygenase: haao (119410640).
Step 6: 2-Amino-3-carboxymuconate semialdehyde => 2-Aminomuconate semialdehyde. 2-Amino-3-carboxymuconate semialdehyde <=> 2-Aminomuconate semialdehyde + CO2 (R04323, EC 4.1.1.45). Catalysed by aminocarboxymuconate-semialdehyde decarboxylase: acmsd (119418817).
Step 7: 2-Aminomuconate semialdehyde => 2-Aminomuconate. 2-Aminomuconate semialdehyde + NAD+ + H2O <=> 2-Aminomuconate + H+ + NADH (R03889, EC 1.2.1.32). Catalysed by aminomuconate-semialdehyde dehydrogenase: aldh8a1 (119418155).

Reaction sequence 2
Step 1: L-Tryptophan => 5-Hydroxy-L-tryptophan. Tetrahydrobiopterin + L-Tryptophan + Oxygen <=> 5-Hydroxy-L-tryptophan + Dihydrobiopterin + H2O (R01814, EC 1.14.16.4). Catalysed by tryptophan 5-monooxygenase: tph1a (119415797), tph2 (119416121), 119423870.
Step 2: 5-Hydroxy-L-tryptophan => Serotonin. 5-Hydroxy-L-tryptophan <=> Serotonin + CO2 (R02701, EC 4.1.1.28). Catalysed by aromatic-L-amino-acid/L-tryptophan decarboxylase: ddc (119409515).
Step 3: Serotonin => N-Acetylserotonin. Acetyl-CoA + Serotonin <=> CoA + N-Acetylserotonin (R02911, EC 2.3.1.87). Catalysed by arylalkylamine N-acetyltransferase: aanat2 (119421791), 119422146, aanat1 (119423194).
Step 4: N-Acetylserotonin => Melatonin. S-Adenosyl-L-methionine + N-Acetylserotonin <=> S-Adenosyl-L-homocysteine + Melatonin (R03130, EC 2.1.1.4). Catalysed by acetylserotonin O-methyltransferase: asmt (119419074), asmt2 (119427098).

Further reactions
L-Tryptophan => Tryptamine. L-Tryptophan <=> Tryptamine + CO2 (R00685, EC 4.1.1.105, 4.1.1.28). Catalysed by aromatic-L-amino-acid/L-tryptophan decarboxylase: ddc.
3-Hydroxyanthranilate => Cinnavalininate. 2 3-Hydroxyanthranilate + 4 Oxygen <=> Cinnavalininate + 2 Superoxide + 2 Hydrogen peroxide + 2 H+ (R02670, EC 1.11.1.6). Catalysed by catalase: cat (119416075).
Indole-3-acetaldehyde => Indole-3-acetate. Indole-3-acetaldehyde + NAD+ + H2O <=> Indole-3-acetate + NADH + H+ (R02678, EC 1.2.1.3). Catalysed by aldehyde dehydrogenase (NAD+): 119409582, 119411031, aldh3a2b (119419963), aldh16a1 (119422063); aldehyde dehydrogenase family 9 member A1: aldh9a1b (119415014), 119430681; aldehyde dehydrogenase family 7 member A1: aldh7a1 (119430630).
L-Tryptophan => Indolepyruvate. L-Tryptophan + H2O + Oxygen <=> Indolepyruvate + Ammonia + Hydrogen peroxide (R00677, EC 1.4.3.2). Catalysed by L-amino-acid oxidase: il4i1 (119429218).
L-Formylkynurenine => Formylanthranilate. L-Formylkynurenine + H2O <=> Formylanthranilate + L-Alanine (R03936, EC 3.7.1.3). Catalysed by kynureninase: kynu.
Formylanthranilate => Anthranilate. Formylanthranilate + H2O <=> Formate + Anthranilate (R00988, EC 3.5.1.9). Catalysed by arylformamidase: afmid.
L-Kynurenine => Anthranilate. L-Kynurenine + H2O <=> Anthranilate + L-Alanine (R00987, EC 3.7.1.3). Catalysed by kynureninase: kynu.
L-Kynurenine => 4-(2-Aminophenyl)-2,4-dioxobutanoate. L-Kynurenine + 2-Oxoglutarate <=> 4-(2-Aminophenyl)-2,4-dioxobutanoate + L-Glutamate (R01956, EC 2.6.1.7). Catalysed by kynurenine---oxoglutarate transaminase / cysteine-S-conjugate beta-lyase / glutamine---phenylpyruvate transaminase: kyat1 (119424855), 119430827; kynurenine/2-aminoadipate aminotransferase: aadat (119415907).
3-Hydroxy-L-kynurenine => 4-(2-Amino-3-hydroxyphenyl)-2,4-dioxobutanoate. 3-Hydroxy-L-kynurenine + 2-Oxoglutarate <=> 4-(2-Amino-3-hydroxyphenyl)-2,4-dioxobutanoate + L-Glutamate (R04171, EC 2.6.1.7). Catalysed by kynurenine---oxoglutarate transaminase / cysteine-S-conjugate beta-lyase / glutamine---phenylpyruvate transaminase: kyat1, 119430827; kynurenine/2-aminoadipate aminotransferase: aadat.
3-Hydroxykynurenamine => 4,8-Dihydroxyquinoline. 3-Hydroxykynurenamine + Oxygen <=> 4,8-Dihydroxyquinoline + Ammonia + Hydrogen peroxide (R04907, EC 1.4.3.4). Catalysed by monoamine oxidase: maoa (119419704), si:ch211-127i16.2 (119424349).
2-Oxoadipate => Glutaryl-CoA. 2-Oxoadipate + CoA + NAD+ <=> Glutaryl-CoA + CO2 + NADH + H+ (R01933, EC 1.2.1.-). Catalysed by dihydrolipoyl dehydrogenase: dldh (119415376); 2-oxoglutarate dehydrogenase E2 component (dihydrolipoamide succinyltransferase): dlst (119427894); 2-oxoadipate dehydrogenase E1 component: dhtkd1 (119416487).
Glutaryl-CoA => Crotonoyl-CoA. Glutaryl-CoA + Electron-transferring flavoprotein <=> Crotonoyl-CoA + Reduced electron-transferring flavoprotein + CO2 (R02488, EC 1.3.8.6). Catalysed by glutaryl-CoA dehydrogenase: gcdhb (119422084).
Crotonoyl-CoA => (S)-3-Hydroxybutanoyl-CoA. (S)-3-Hydroxybutanoyl-CoA <=> Crotonoyl-CoA + H2O (R03026, EC 4.2.1.17). Catalysed by enoyl-CoA hydratase: echs1 (119412095); enoyl-CoA hydratase / 3-hydroxyacyl-CoA dehydrogenase / 3,2-trans-enoyl-CoA isomerase: ehhadh (119419099); enoyl-CoA hydratase / long-chain 3-hydroxyacyl-CoA dehydrogenase: hadhab (119427588).
(S)-3-Hydroxybutanoyl-CoA => Acetoacetyl-CoA. (S)-3-Hydroxybutanoyl-CoA + NAD+ <=> Acetoacetyl-CoA + NADH + H+ (R01975, EC 1.1.1.35). Catalysed by 3-hydroxyacyl-CoA dehydrogenase: hadh (119422646); enoyl-CoA hydratase / 3-hydroxyacyl-CoA dehydrogenase / 3,2-trans-enoyl-CoA isomerase: ehhadh.
Acetoacetyl-CoA => Acetyl-CoA. 2 Acetyl-CoA <=> CoA + Acetoacetyl-CoA (R00238, EC 2.3.1.9). Catalysed by acetyl-CoA C-acetyltransferase: acat2 (119418562), 119420341.
5-Hydroxy-L-tryptophan => 5-Hydroxy-N-formylkynurenine. 5-Hydroxy-L-tryptophan + Oxygen <=> 5-Hydroxy-N-formylkynurenine (R02702, EC 1.13.11.52). Catalysed by indoleamine 2,3-dioxygenase: ido1, 119419086.
5-Hydroxy-N-formylkynurenine => 5-Hydroxykynurenine. 5-Hydroxy-N-formylkynurenine + H2O <=> 5-Hydroxykynurenine + Formate (R04911, EC 3.5.1.9). Catalysed by arylformamidase: afmid.
5-Hydroxykynurenine => 5-Hydroxykynurenamine. 5-Hydroxykynurenamine + CO2 <=> 5-Hydroxykynurenine (R04909, EC 4.1.1.28). Catalysed by aromatic-L-amino-acid/L-tryptophan decarboxylase: ddc.
5-Hydroxykynurenamine => 4,6-Dihydroxyquinoline. 5-Hydroxykynurenamine + H2O + Oxygen <=> 4,6-Dihydroxyquinoline + Ammonia + Hydrogen peroxide + H2O (R04908, EC 1.4.3.4). Catalysed by monoamine oxidase: maoa, si:ch211-127i16.2.
Serotonin => 5-Hydroxyindoleacetaldehyde. Serotonin + H2O + Oxygen <=> 5-Hydroxyindoleacetaldehyde + Ammonia + Hydrogen peroxide (R02908, EC 1.4.3.4). Catalysed by monoamine oxidase: maoa, si:ch211-127i16.2.
5-Hydroxyindoleacetaldehyde => 5-Hydroxyindoleacetate. 5-Hydroxyindoleacetaldehyde + NAD+ + H2O <=> 5-Hydroxyindoleacetate + H+ + NADH (R04903, EC 1.2.1.3). Catalysed by aldehyde dehydrogenase (NAD+): 119409582, 119411031, aldh3a2b, aldh16a1; aldehyde dehydrogenase family 9 member A1: aldh9a1b, 119430681; aldehyde dehydrogenase family 7 member A1: aldh7a1.
5-Hydroxyindoleacetate => 5-Methoxyindoleacetate. S-Adenosyl-L-methionine + 5-Hydroxyindoleacetate <=> S-Adenosyl-L-homocysteine + 5-Methoxyindoleacetate (R04905, EC 2.1.1.4). Catalysed by acetylserotonin O-methyltransferase: asmt, asmt2.
5-Hydroxyindoleacetaldehyde => 5-Hydroxyindoleacetate. 5-Hydroxyindoleacetaldehyde + Oxygen + H2O <=> 5-Hydroxyindoleacetate + Hydrogen peroxide (R04904, EC 1.2.3.1). Catalysed by aldehyde oxidase: 119428820, 119428855.
Serotonin => Formyl-5-hydroxykynurenamine. Serotonin + Oxygen <=> Formyl-5-hydroxykynurenamine (R02909, EC 1.13.11.52). Catalysed by indoleamine 2,3-dioxygenase: ido1, 119419086.
Melatonin => Formyl-N-acetyl-5-methoxykynurenamine. Melatonin + Oxygen <=> Formyl-N-acetyl-5-methoxykynurenamine (R03628, EC 1.13.11.52). Catalysed by indoleamine 2,3-dioxygenase: ido1, 119419086.
Melatonin => 6-Hydroxymelatonin. Melatonin + [Reduced NADPH---hemoprotein reductase] + Oxygen <=> 6-Hydroxymelatonin + [Oxidized NADPH---hemoprotein reductase] + H2O (R03629, EC 1.14.14.1). Catalysed by cytochrome P450 family 1 subfamily B1: cyp1b1 (119410756).
Tryptamine => Indole-3-acetaldehyde. Tryptamine + H2O + Oxygen <=> Indole-3-acetaldehyde + Ammonia + Hydrogen peroxide (R02173, EC 1.4.3.22, 1.4.3.4). Catalysed by monoamine oxidase: maoa, si:ch211-127i16.2; diamine oxidase: aoc1 (119426645).

Name of this pathway: Tryptophan metabolism - Nematolebias whitei (Rio pearlfish)
KEGG pathway nwh00380
Class: Metabolism > Amino acid metabolism

Modules complete in this genome
Melatonin biosynthesis, animals, tryptophan => serotonin => melatonin (M00037)
Tryptophan metabolism, tryptophan => kynurenine => 2-aminomuconate (M00038)
NAD biosynthesis, tryptophan => quinolinate => NAD (M00912)
